Organism: Apostasia shenzhenica. Proteins placed by automatic annotation (unreviewed entries).

Sub-pathway: isopentenyl diphosphate from (R)-mevalonate
Step 1 of 3: mevalonate kinase (EC 2.7.1.36). Genes: AXF42_Ash012380 (A0A2I0AD10)
  (R)-mevalonate + ATP = (R)-5-phosphomevalonate + ADP + H(+) [RHEA:17065]

Not placed at a step:
Other members. Genes: AXF42_Ash001282 (A0A2I0AUH0)

Pathway: isopentenyl diphosphate biosynthesis via mevalonate pathway (isoprenoid biosynthesis) in Apostasia shenzhenica.
